Spermidine biosynthesis in Methanospirillum purgamenti

Class: Amine and polyamine biosynthesis. Proteins placed by automatic annotation (unreviewed entries).

Sub-pathway: spermidine from putrescine
Step 1 of 1: spermidine synthase (EC 2.5.1.16). Genes: speE (KHC33_02530, A0A8E7B229)
  S-adenosyl 3-(methylsulfanyl)propylamine + putrescine = S-methyl-5'-thioadenosine + spermidine + H(+) [RHEA:12721]
